Organism: Vanilla planifolia
Source: MapMan bin assignment (PLAZA 5.0)

Genes assigned to this bin (2):
- HPP92_024293
- HPP92_024304

MapMan bin: Protein homeostasis > proteolysis > metallopeptidase activities > M48 families > zinc metalloprotease (PGM48)
Identifier: 19.4.5.5.1
Parent bin: Protein homeostasis > proteolysis > metallopeptidase activities > M48 families
